Organism: Frigoriflavimonas asaccharolytica. Proteins placed by automatic annotation (unreviewed entries).

Member: glycine hydroxymethyltransferase (EC 2.1.2.1). Genes: glyA (HNQ03_000301, A0A8J8G5R2)
  (6R)-5,10-methylene-5,6,7,8-tetrahydrofolate + glycine + H2O = (6S)-5,6,7,8-tetrahydrofolate + L-serine [RHEA:15481]
Member: methylenetetrahydrofolate reductase (NADH) (EC 1.5.1.54); methylenetetrahydrofolate reductase [NAD(P)H] (EC 1.5.1.20). Genes: HNQ03_002768 (A0A8J8KA10)
  (6S)-5-methyl-5,6,7,8-tetrahydrofolate + NAD(+) = (6R)-5,10-methylene-5,6,7,8-tetrahydrofolate + NADH + H(+) [RHEA:19821]
Member: formate--tetrahydrofolate ligase (EC 6.3.4.3). Genes: fhs (HNQ03_001661, A0A8J8KBH5)
  (6S)-5,6,7,8-tetrahydrofolate + formate + ATP = (6R)-10-formyltetrahydrofolate + ADP + phosphate [RHEA:20221]
Member: methenyltetrahydrofolate cyclohydrolase (EC 3.5.4.9); methylenetetrahydrofolate dehydrogenase (NADP(+)) (EC 1.5.1.5). Genes: folD (HNQ03_001348, A0A8J8K4Z6)
  (6R)-5,10-methenyltetrahydrofolate + H2O = (6R)-10-formyltetrahydrofolate + H(+) [RHEA:23700]
  (6R)-5,10-methylene-5,6,7,8-tetrahydrofolate + NADP(+) = (6R)-5,10-methenyltetrahydrofolate + NADPH [RHEA:22812]

Pathway: tetrahydrofolate interconversion (one-carbon metabolism) in Frigoriflavimonas asaccharolytica.
